Protein export - Limulus polyphemus (Atlantic horseshoe crab)
KEGG pathway lpol03060
Organism: Limulus polyphemus (Atlantic horseshoe crab) (Eukaryotes > Animals > other Arthropods > Chelicerates)
The steps and any description are KEGG's general ones. This genome's genes are matched to them by orthology.
Class: Genetic Information Processing > Folding, sorting and degradation

[Genes]
- 106464514: mitochondrial inner membrane protein OXA1L-like isoform X1 [K03217]
- 106468277: mitochondrial inner membrane protein OXA1L-like [K03217]
- 106458586: signal recognition particle 54 kDa protein-like [K03106; EC 3.6.5.4]
- 106458592: signal recognition particle 54 kDa protein-like [K03106; EC 3.6.5.4]
- Srp54k (106465324): signal recognition particle 54 kDa protein [K03106; EC 3.6.5.4]
- 106460165: protein transport protein Sec61 subunit alpha [K10956]
- 106473066: protein transport protein Sec61 subunit alpha-like [K10956]
- 106459296: protein transport protein Sec61 subunit beta-like [K09481]
- 106470763: protein transport protein Sec61 subunit beta-like [K09481]
- 106457021: translocation protein SEC62-like [K12275]
- 106474838: translocation protein SEC62-like [K12275]
- Sec63 (106464942): translocation protein SEC63 homolog [K09540]
- Hsc70-3 (106459824): LOW QUALITY PROTEIN: heat shock 70 kDa protein cognate 3-like [K09490; EC 5.6.1.10]
- Srp9 (106475859): signal recognition particle 9 kDa protein-like isoform X1 [K03109]
- Srp14 (106465203): signal recognition particle 14 kDa protein-like [K03104]
- Srp72 (106466347): signal recognition particle subunit SRP72-like [K03108]
- Srp19 (106472646): signal recognition particle 19 kDa protein-like [K03105]
- 106457941: signal recognition particle receptor subunit alpha homolog [K13431]
- 106470805: signal recognition particle receptor subunit alpha-like isoform X1 [K13431]
- SrpRbeta (106465582): signal recognition particle receptor subunit beta-like [K12272]
- 106471563: ATPase ASNA1 homolog [K01551; EC 7.3.2.7, 7.3.-.-]
- 106476849: Golgi to ER traffic protein 4 homolog [K23387]
- 106458807: ubiquitin-like protein 4A-B isoform X2 [K23388]
- 106475868: ubiquitin-like protein 4A isoform X1 [K23388]
- 106478404: transmembrane protein 208-like [K27164]
- Spase12 (106461031): signal peptidase complex subunit 1-like [K12946; EC 3.4.-.-]
- Spase25 (106460176): probable signal peptidase complex subunit 2 [K12947; EC 3.4.-.-]
- Spase22-23 (106467721): signal peptidase complex subunit 3-like [K12948; EC 3.4.-.-]
- 106472471: signal peptidase complex catalytic subunit SEC11A [K13280; EC 3.4.21.89]
- 106473612: signal peptidase complex catalytic subunit SEC11A-like [K13280; EC 3.4.21.89]
- 106476263: mitochondrial inner membrane protease subunit 1-like [K09647; EC 3.4.21.-]
- 106471696: mitochondrial inner membrane protease subunit 2-like [K09648; EC 3.4.21.-]
